# Toluene degradation - Kocuria sp. KD4
KEGG pathway kod00623
Organism: Kocuria sp. KD4 (Prokaryotes > Bacteria > Actinomycetota > Kocuria)
Genes are placed on KEGG's reference pathway by orthology. The organism may not use every step.
Class: Metabolism > Xenobiotics biodegradation and metabolism

Reactions
Benzaldehyde => Benzoate. Benzaldehyde + NAD+ + H2O <=> Benzoate + NADH + H+ (R01419, EC 1.2.1.28). Catalysed by benzaldehyde dehydrogenase (NAD): HBK84_00440.
3-Cresol => 2,3-Dihydroxytoluene. 3-Cresol + Oxygen + NADPH + H+ <=> 2,3-Dihydroxytoluene + NADP+ + H2O (R03566, EC 1.14.13.7). Catalysed by phenol 2-monooxygenase (NADPH): HBK84_02765, HBK84_11870.
3-Hydroxybenzaldehyde => 3-Hydroxybenzoate. 3-Hydroxybenzaldehyde + NAD+ + H2O <=> 3-Hydroxybenzoate + NADH + H+ (R07667, EC 1.2.1.28). Catalysed by benzaldehyde dehydrogenase (NAD): HBK84_00440.
4-Hydroxybenzaldehyde => 4-Hydroxybenzoate. 4-Hydroxybenzaldehyde + NAD+ + H2O <=> 4-Hydroxybenzoate + NADH + H+ (R01293, EC 1.2.1.28). Catalysed by benzaldehyde dehydrogenase (NAD): HBK84_00440.
4-Methylcatechol => 3-Methyl-cis,cis-hexadienedioate. 4-Methylcatechol + Oxygen <=> 3-Methyl-cis,cis-hexadienedioate (R05299, EC 1.13.11.1). Catalysed by catechol 1,2-dioxygenase: catA (HBK84_01905).
